Pathway: Taurine and hypotaurine metabolism - Coprothermobacter proteolyticus
KEGG pathway cpo00430
Organism: Coprothermobacter proteolyticus (Prokaryotes > Bacteria > Coprothermobacterota > Coprothermobacter)
Genes are placed on KEGG's reference pathway by orthology. The organism may not use every step.
Class: Metabolism > Metabolism of other amino acids

[Reactions]
- Acetyl phosphate <=> Acetate. ATP + Acetate <=> ADP + Acetyl phosphate (R00315, EC 2.7.2.1). Catalysed by acetate kinase: COPRO5265_0498.
- L-Glutamate => 2-Oxoglutarate. L-Glutamate + NAD+ + H2O <=> 2-Oxoglutarate + Ammonia + NADH + H+ (R00243, EC 1.4.1.2). Catalysed by glutamate dehydrogenase: COPRO5265_0158.
